Organism: Canis lupus familiaris

Ligands in cell-cell communication lists:
1. CBD103: listed by ConnectomeDB2025; inferred from the human pair; PMID 23390582, 20483750
2. CCL13 (C-C motif chemokine 13): listed by ConnectomeDB2025; inferred from the human pair; PMID 12149192, 12554737, 9195948
3. CCL16: listed by ConnectomeDB2025; inferred from the human pair; PMID 11470772, 12554737
4. CCL2 (C-C motif chemokine 2): listed by ConnectomeDB2025; inferred from the human pair; PMID 10529171, 10770925, 12554737, 15207250, 9287323
5. CCL24 (C-C motif chemokine 24): listed by ConnectomeDB2025; inferred from the human pair; PMID 15207250
6. CCL26 (C-C motif chemokine 26): listed by ConnectomeDB2025; inferred from the human pair; PMID 15207250
7. CCL7: listed by ConnectomeDB2025; inferred from the human pair; PMID 12554737, 8530354
8. CCL8 (C-C motif chemokine 8): listed by ConnectomeDB2025; inferred from the human pair; PMID 11264152, 12554737, 15207250, 12149192, 9115216
9. CYTL1: listed by ConnectomeDB2025; inferred from the human pair; PMID 27084102
10. MSMP: listed by ConnectomeDB2025; inferred from the human pair; PMID 28698550

Receptor: CCR2